One subsystem of pAo_draft (panAsp-GEM), a genome-scale metabolic model of Aspergillus oryzae: 3 reactions and 2 genes.

reaction | equation | compartment | EC | gene rule | PMID
Glycerol:NAD+ oxidoreductase | D-glyceraldehyde + hydrogen + NADH → glycerol + NAD(+) | cytoplasm | 1.1.1.21, 1.1.1.72 | cluster_7161 | -
glycerol:NADP+ 2-oxidoreductase (glycerone-forming) | glycerol + NADP(+) ⇌ glycerone + hydrogen + NADPH | cytoplasm | 1.1.1.156 | cluster_12485 or cluster_7161 | -
glycerol:NADP+ oxidoreductase | D-glyceraldehyde + hydrogen + NADPH → glycerol + NADP(+) | cytoplasm | 1.1.1.2, 1.1.1.21, 1.1.1.72, 1.1.1.372 | cluster_7161 | -

Subsystem: Glycerolipid metabolism